Hypericibacter-adhaerens (paromita98/RECONSTRUCTION-OF-GENOME-SCALE-METABOLIC-MODEL): erythro-tetrahydrobiopterin biosynthesis I
Organism: Hypericibacter adhaerens
5 reactions and 1 gene.

1. GTP 7,8-8,9-dihydrolase, EC 3.5.4.16
   H2O + GTP -> 2 H+ + Formate + 7,8-Dihydroneopterin 3'-triphosphate  (cytosol)
   Genes: NZ_CP042582_1_687850_687293
   KEGG R00424; MetaNetX MNXR100453

2. formamidopyrimidine nucleoside triphosphate amidohydrolase, EC 3.5.4.16
   H2O + Formamidopyrimidine nucleoside triphosphate <-> H+ + Formate + 2,5-Diaminopyrimidine nucleoside triphosphate  (cytosol)
   Genes: NZ_CP042582_1_687850_687293
   MetaNetX MNXR105382

3. 2,5-Diaminopyrimidine nucleoside triphosphate mutase, EC 3.5.4.16
   2,5-Diaminopyrimidine nucleoside triphosphate <-> 2,5-Diamino-6-(5'-triphosphoryl-3',4'-trihydroxy-2'-oxopentyl)- amino-4-oxopyrimidine  (cytosol)
   Genes: NZ_CP042582_1_687850_687293
   KEGG R05048; MetaNetX MNXR105383

4. 2-Amino-4-hydroxy-6-(erythro-1,2,3-trihydroxypropyl) dihydropteridine triphosphate hydrolase, EC 3.5.4.16
   2,5-Diamino-6-(5'-triphosphoryl-3',4'-trihydroxy-2'-oxopentyl)- amino-4-oxopyrimidine -> H2O + 7,8-Dihydroneopterin 3'-triphosphate  (cytosol)
   Genes: NZ_CP042582_1_687850_687293
   KEGG R04639; MetaNetX MNXR105370

5. GTP 8,9-hydrolase, EC 3.5.4.16
   H2O + GTP -> H+ + Formamidopyrimidine nucleoside triphosphate  (cytosol)
   Genes: NZ_CP042582_1_687850_687293
   MetaNetX MNXR105308